Enterobacterial common antigen biosynthesis in Xenorhabdus koppenhoeferi

Class: Bacterial outer membrane biogenesis. Proteins placed by automatic annotation (unreviewed entries).

Member: dTDP-4-amino-4,6-dideoxygalactose transaminase (EC 2.6.1.59). Genes: wecE (SAMN05421784_10927, A0A1I7GNI3)
  dTDP-4-amino-4,6-dideoxy-alpha-D-galactose + 2-oxoglutarate = dTDP-4-dehydro-6-deoxy-alpha-D-glucose + L-glutamate [RHEA:10368]
Member: UDP-N-acetylglucosamine 2-epimerase (non-hydrolyzing) (EC 5.1.3.14). Genes: wecB (SAMN05421784_10922, A0A1I7GN53)
  UDP-N-acetyl-alpha-D-glucosamine = UDP-N-acetyl-alpha-D-mannosamine [RHEA:17213]
Member: UDP-N-acetyl-D-mannosamine dehydrogenase (EC 1.1.1.336). Genes: wecC (SAMN05421784_10923, A0A1I7GN06)
  UDP-N-acetyl-alpha-D-mannosamine + 2 NAD(+) + H2O = UDP-N-acetyl-alpha-D-mannosaminouronate + 2 NADH + 3 H(+) [RHEA:25780]
Member: UDP-N-acetylglucosamine--undecaprenyl-phosphate N-acetylglucosaminephosphotransferase (EC 2.7.8.33). Genes: wecA (SAMN05421784_10920, A0A1I7GN14)
  di-trans,octa-cis-undecaprenyl phosphate + UDP-N-acetyl-alpha-D-glucosamine = N-acetyl-alpha-D-glucosaminyl-di-trans,octa-cis-undecaprenyl diphosphate + UMP [RHEA:28090]
Member: lipopolysaccharide N-acetylmannosaminouronosyltransferase (EC 2.4.1.180). Genes: wecG (SAMN05421784_10931, A0A1I7GNR7)
  UDP-N-acetyl-alpha-D-mannosaminouronate + N-acetyl-alpha-D-glucosaminyl-di-trans,octa-cis-undecaprenyl diphosphate = beta-D-ManNAcA-(1->4)-alpha-D-GlcNAc-di-trans,octa-cis-undecaprenyl diphosphate + UDP + H(+) [RHEA:28366]
Member: dTDP-4-amino-4,6-dideoxy-D-galactose acyltransferase (EC 2.3.1.210). Genes: wecD (SAMN05421784_10926, A0A1I7GND2)
  dTDP-4-amino-4,6-dideoxy-alpha-D-galactose + acetyl-CoA = dTDP-4-acetamido-4,6-dideoxy-alpha-D-galactose + CoA + H(+) [RHEA:34443]
Other members. Genes: wzzE (SAMN05421784_10921, A0A1I7GMV7), wzxE (SAMN05421784_10928, A0A1I7GNI2), wzyE (SAMN05421784_10930, A0A1I7GNK8)
